EMBL GEMs Flavobacterium saccharophilum DSM 1811: Nucleotide Salvage Pathway
Organism: Flavobacterium saccharophilum DSM 1811
86 reactions and 46 genes.
The model file names no subsystems; reactions are grouped by the subsystem or pathway that their identifiers have in BiGG, VMH, KEGG or MetaCyc, so a group may be only a fragment of its pathway.

- AMP + GTP <=> ADP + GDP in the cytosol. Adentylate kinase (GTP) (EC 2.7.4.4), encoded by WP_072969820.1.
- ATP => CAMP + Diphosphate in the cytosol. Adenylate cyclase (EC 4.6.1.1), encoded by WP_072972667.1.
- CAMP + H2O => AMP + H+ in the cytosol. 3',5'-cyclic-nucleotide phosphodiesterase (EC 3.1.4.53), encoded by WP_072970589.1.
- 2 ATP + H+ => P1,P4-Bis(5'-adenosyl) tetraphosphate + Diphosphate in the cytosol. Ap4A synthetase (EC 2.7.7), encoded by WP_072975098.1.
- P1,P4-Bis(5'-adenosyl) tetraphosphate + H2O => 2 ADP + 2 H+ in the cytosol. Ap4A hydrolase (EC 3.6.1.41), no gene assigned.
- ATP + H+ + H2O => ITP + Ammonium in the cytosol. ATP amine hydrolysis (spontaneous) (EC 3.5.4.18), spontaneous (no gene).
- H2O + ITP => H+ + IDP + Phosphate in the cytosol. Nucleoside-triphosphatase (ITP) (EC 3.6.1.5), encoded by WP_026983483.1.
- H2O + ITP => H+ + IMP + Diphosphate in the cytosol. Nucleoside triphosphate pyrophosphorylase (itp) (EC 3.6.1.8), encoded by WP_072971263.1 or WP_072971542.1.
- H2O + IMP => Inosine + Phosphate in the cytosol. 5'-nucleotidase (IMP) (EC 3.1.3.5), encoded by WP_072970362.1 or WP_072971131.1.
- Inosine + Phosphate <=> Hypoxanthine + Alpha-D-Ribose 1-phosphate in the cytosol. Purine-nucleoside phosphorylase (Inosine) (EC 2.4.2.15), encoded by WP_072970735.1.
- H2O + Hypoxanthine + NAD+ => H+ + NADH + Xanthine in the cytosol. Hypoxanthine dehydrogenase (EC 1.17.1.4), encoded by WP_072973749.1 or (WP_072973757.1 and WP_072973758.1 and WP_072974105.1).
- Phosphate + Xanthosine <=> Alpha-D-Ribose 1-phosphate + Xanthine in the cytosol. Purine-nucleoside phosphorylase (Xanthosine) (EC 2.4.2.1), encoded by WP_072970735.1.
- Adenosine + Phosphate <=> Adenine + Alpha-D-Ribose 1-phosphate in the cytosol. Purine-nucleoside phosphorylase (Adenosine) (EC 2.4.2.1), encoded by WP_072970735.1.
- Adenine + 5-Phospho-alpha-D-ribose 1-diphosphate => AMP + Diphosphate in the cytosol. Adenine phosphoribosyltransferase (EC 2.4.2.8), encoded by WP_072970831.1.
- Deoxyadenosine + Phosphate <=> 2-Deoxy-D-ribose 1-phosphate + Adenine in the cytosol. Purine-nucleoside phosphorylase (Deoxyadenosine) (EC 2.4.2.1), encoded by WP_072970735.1.
- Deoxyguanosine + Phosphate <=> 2-Deoxy-D-ribose 1-phosphate + Guanine in the cytosol. Purine-nucleoside phosphorylase (Deoxyguanosine) (EC 2.4.2.4), encoded by WP_072970735.1.
- Deoxyinosine + Phosphate <=> 2-Deoxy-D-ribose 1-phosphate + Hypoxanthine in the cytosol. Purine-nucleoside phosphorylase (Deoxyinosine) (EC 2.4.2.4), encoded by WP_072970735.1.
- Guanine + 5-Phospho-alpha-D-ribose 1-diphosphate => GMP + Diphosphate in the cytosol. Guanine phosphoribosyltransferase (EC 2.4.2.8), encoded by WP_072970831.1.
- ATP + GMP <=> ADP + GDP in the cytosol. Guanylate kinase (GMP:ATP) (EC 2.7.4.8), encoded by WP_072969820.1.
- GMP + H2O => Guanosine + Phosphate in the cytosol. 5'-nucleotidase (GMP) (EC 3.1.3.5), encoded by WP_072970362.1 or WP_072971131.1 or WP_072971132.1.
- Guanosine + Phosphate <=> Guanine + Alpha-D-Ribose 1-phosphate in the cytosol. Purine-nucleoside phosphorylase (Guanosine) (EC 2.4.2.15), encoded by WP_072970735.1.
- H2O + NAD+ + Xanthine => H+ + NADH + Urate in the cytosol. Xanthine dehydrogenase (EC 1.17.1.4), encoded by WP_072973749.1 or (WP_072973757.1 and WP_072973758.1 and WP_072974105.1).
- ATP + CMP <=> ADP + CDP in the cytosol. Cytidylate kinase (CMP) (EC 2.7.4.25), encoded by WP_026983543.1 or WP_072970638.1.
- ATP + CDP <=> ADP + CTP in the cytosol. Nucleoside-diphosphate kinase (ATP:CDP) (EC 2.7.4.6), encoded by WP_026984871.1.
- CTP + H2O => CDP + H+ + Phosphate in the cytosol. Nucleoside-triphosphatase (CTP) (EC 3.6.1.5), encoded by WP_026983483.1.
- CDP + H+ + Phosphoenolpyruvate => CTP + Pyruvate in the cytosol. Pyruvate kinase(4) (EC 2.7.1.40), encoded by WP_072970138.1.
- CTP + H2O => CMP + H+ + Diphosphate in the cytosol. Nucleoside triphosphate pyrophosphorylase (ctp) (EC 3.6.1.8), encoded by WP_072971263.1.
- CDP + Reduced thioredoxin => DCDP + H2O + Oxidized thioredoxin in the cytosol. Ribonucleoside-diphosphate reductase (CDP) (EC 1.17.4.1), encoded by WP_012023423.1 or (WP_072969679.1 and WP_072969680.1) or (WP_072969679.1 and WP_072969680.1 and WP_072971157.1).
- ATP + DCMP <=> ADP + DCDP in the cytosol. Cytidylate kinase (dCMP) (EC 2.7.4.25), encoded by WP_026983543.1 or WP_072970638.1.
- ATP + DCDP <=> ADP + DCTP in the cytosol. Nucleoside-diphosphate kinase (ATP:dCDP) (EC 2.7.4.6), encoded by WP_026984871.1.
- DCTP + H2O => DCMP + H+ + Diphosphate in the cytosol. Nucleoside triphosphate pyrophosphorylase (dctp) (EC 3.6.1.65), encoded by WP_072971198.1 or WP_072971263.1.
- DCMP + H2O => Deoxycytidine + Phosphate in the cytosol. 5'-nucleotidase (dCMP) (EC 3.1.3.89), encoded by WP_072970362.1 or WP_072971132.1.
- Deoxycytidine + H+ + H2O => Deoxyuridine + Ammonium in the cytosol. Deoxycytidine deaminase (EC 3.5.4.5), encoded by WP_072970454.1.
- ATP + Deoxyuridine => ADP + DUMP + H+ in the cytosol. Deoxyuridine kinase (ATP:Deoxyuridine) (EC 2.7.1.21), encoded by WP_056248698.1.
- DUMP + H2O => Deoxyuridine + Phosphate in the cytosol. 5'-nucleotidase (dUMP) (EC 3.1.3.89), encoded by WP_072970362.1 or WP_072971132.1 or WP_072974825.1.
- DUMP + 5,10-Methylenetetrahydrofolate => 7,8-Dihydrofolate + DTMP in the cytosol. Thymidylate synthase (EC 2.1.1.45), encoded by WP_072970391.1.
- ATP + DTMP <=> ADP + DTDP in the cytosol. DTMP kinase (EC 2.7.4.9), no gene assigned.
- ATP + DTDP <=> ADP + DTTP in the cytosol. Nucleoside-diphosphate kinase (ATP:dTDP) (EC 2.7.4.6), encoded by WP_026984871.1.
- DTTP + H2O => DTMP + H+ + Diphosphate in the cytosol. Nucleoside triphosphate pyrophosphorylase (dttp) (EC 3.6.1.19), encoded by WP_072971198.1 or WP_072971263.1.
- DTMP + H2O => Phosphate + Thymidine in the cytosol. 5'-nucleotidase (dTMP) (EC 3.1.3.89), encoded by WP_072970362.1 or WP_072971132.1 or WP_072974825.1.
- ATP + Thymidine => ADP + DTMP + H+ in the cytosol. Thymidine kinase (ATP:thymidine) (EC 2.7.1.21), encoded by WP_056248698.1.
- ATP + DUMP <=> ADP + DUDP in the cytosol. Uridylate kinase (dUMP) (EC 2.7.4.9), encoded by WP_072970638.1.
- ATP + DUDP <=> ADP + DUTP in the cytosol. Nucleoside-diphosphate kinase (ATP:dUDP) (EC 2.7.4.6), encoded by WP_026984871.1.
- DUTP + H2O => DUMP + H+ + Diphosphate in the cytosol. DUTP diphosphatase (EC 3.6.1.23), encoded by WP_072970060.1 or WP_072971198.1.
- 2 GTP => 2 Diphosphate + Cyclic diguanosine monophosphate in the cytosol. Diguanylate cyclase, encoded by WP_072969698.1 or WP_072970779.1 or WP_072970912.1 or WP_072972969.1 or WP_072973203.1 or WP_072973495.1.
- GTP + H+ + H2O => Ammonium + XTP in the cytosol. GTP amine hydrolysis (spontaneous), spontaneous (no gene).
- H2O + XTP => H+ + Diphosphate + Xanthosine 5'-phosphate in the cytosol. Nucleoside triphosphate pyrophosphorylase (xtp) (EC 3.6.1.66), encoded by WP_072971542.1.
- H2O + Xanthosine 5'-phosphate => Phosphate + Xanthosine in the cytosol. 5'-nucleotidase (XMP) (EC 3.1.3.5), encoded by WP_072970362.1 or WP_072971131.1 or WP_072971132.1.
- H2O + 5-Phosphoguanylyl(3->5)guanosine => 2 GMP + H+ in the cytosol. Linear diguanylate phosphodiesterase, no gene assigned.
- ATP + GDP <=> ADP + GTP in the cytosol. Nucleoside-diphosphate kinase (ATP:GDP) (EC 2.7.4.6), encoded by WP_026984871.1.
- ATP + UDP <=> ADP + UTP in the cytosol. Nucleoside-diphosphate kinase (ATP:UDP) (EC 2.7.4.6), encoded by WP_026984871.1.
- H2O + UTP => H+ + Diphosphate + UMP in the cytosol. Nucleoside triphosphate pyrophosphorylase (utp) (EC 3.6.1.8), encoded by WP_072971263.1.
- H2O + UMP => Phosphate + Uridine in the cytosol. 5'-nucleotidase (UMP) (EC 3.1.3.5), encoded by WP_072970362.1 or WP_072971131.1 or WP_072971132.1 or WP_072974825.1.
- ATP + Uridine => ADP + H+ + UMP in the cytosol. Uridine kinase  ATPUridine (EC 2.7.1.48), encoded by WP_072973231.1.
- ATP + UMP <=> ADP + UDP in the cytosol. UMP kinase (EC 2.7.4.4), encoded by WP_026983543.1 or WP_072970638.1.
- GTP + Uridine => GDP + H+ + UMP in the cytosol. Uridine kinase (GTP:Uridine) (EC 2.7.1.48), encoded by WP_072973231.1.
- ATP + H+ + Nicotinate D-ribonucleotide <=> Deamino-NAD+ + Diphosphate in the cytosol. Nicotinate-nucleotide adenylyltransferase (EC 2.7.7.18), encoded by WP_072969822.1.
- CMP + H2O => Cytidine + Phosphate in the cytosol. 5'-nucleotidase (CMP) (EC 3.1.3.91), encoded by WP_072970362.1 or WP_072971131.1 or WP_072971132.1.
- Cytidine + H+ + H2O => Ammonium + Uridine in the cytosol. Cytidine deaminase (EC 3.5.4.5), encoded by WP_072970454.1.
- ATP + Cytidine => ADP + CMP + H+ in the cytosol. ATP:cytidine 5'-phosphotransferase (EC 2.7.1.48), encoded by WP_072973231.1.
- Cytidine + GTP => CMP + GDP + H+ in the cytosol. Cytidine kinase (GTP) (EC 2.7.1.48), encoded by WP_072973231.1.
- AMP + H2O => Adenosine + Phosphate in the cytosol. 5'-nucleotidase (AMP) (EC 3.1.3.5), encoded by WP_072970362.1 or WP_072971131.1 or WP_072971132.1.
- Adenosine + H+ + H2O => Inosine + Ammonium in the cytosol. Adenosine deaminase (EC 3.5.4.4), encoded by WP_072971151.1.
- Adenosine + ATP => ADP + AMP + H+ in the cytosol. Adenosine kinase (EC 2.7.1.74), encoded by WP_072970128.1 or WP_072970398.1.
- GTP + H2O => GDP + H+ + Phosphate in the cytosol. Nucleoside-triphosphatase (GTP) (EC 3.6.5.6), encoded by WP_026983483.1.
- GTP + H2O => GMP + H+ + Diphosphate in the cytosol. Nucleoside triphosphate pyrophosphorylase (gtp) (EC 3.6.1.8), encoded by WP_072971263.1.
- ATP + H2O => AMP + H+ + Diphosphate in the cytosol. Nucleoside triphosphate pyrophosphorylase (atp) (EC 3.6.1.8), encoded by WP_072971263.1.
- H+ + Phosphoenolpyruvate + UDP => Pyruvate + UTP in the cytosol. Pyruvate kinase(2) (EC 2.7.1.40), encoded by WP_072970138.1.
- GDP + H+ + Phosphoenolpyruvate => GTP + Pyruvate in the cytosol. Pyruvate kinase(3) (EC 2.7.1.40), encoded by WP_072970138.1.
- ADP + Reduced thioredoxin => DADP + H2O + Oxidized thioredoxin in the cytosol. Ribonucleoside-diphosphate reductase (ADP) (EC 1.17.4.1), encoded by WP_012023423.1 or (WP_072969679.1 and WP_072969680.1) or (WP_072969679.1 and WP_072969680.1 and WP_072971157.1).
- ATP + DAMP <=> ADP + DADP in the cytosol. Deoxyadenylate kinase (EC 2.7.4.3), encoded by WP_072972911.1.
- ATP + DADP <=> ADP + DATP in the cytosol. Nucleoside-diphosphate kinase (ATP:dADP) (EC 2.7.4.6), encoded by WP_026984871.1.
- DATP + H+ + H2O => DITP + Ammonium in the cytosol. DATP amine hydrolysis (spontaneous), spontaneous (no gene).
- DITP + H2O => DIMP + H+ + Diphosphate in the cytosol. Nucleoside triphosphate pyrophosphorylase (ditp) (EC 3.6.1.66), encoded by WP_072971263.1 or WP_072971542.1.
- DIMP + H2O => Deoxyinosine + Phosphate in the cytosol. 5'-nucleotidase (dIMP), encoded by WP_072970362.1.
- DATP + H2O => DAMP + H+ + Diphosphate in the cytosol. Nucleoside triphosphate pyrophosphorylase (datp) (EC 3.6.1.19), encoded by WP_072971263.1.
- DAMP + H2O => Deoxyadenosine + Phosphate in the cytosol. 5'-nucleotidase (dAMP) (EC 3.1.3.89), encoded by WP_072970362.1 or WP_072971132.1.
- Deoxyadenosine + H+ + H2O => Deoxyinosine + Ammonium in the cytosol. Deoxyadenosine deaminase (EC 3.5.4.4), encoded by WP_072971151.1.
- GDP + Reduced thioredoxin => DGDP + H2O + Oxidized thioredoxin in the cytosol. Ribonucleoside-diphosphate reductase (GDP) (EC 1.17.4.1), encoded by WP_012023423.1 or (WP_072969679.1 and WP_072969680.1) or (WP_072969679.1 and WP_072969680.1 and WP_072971157.1).
- ATP + DGMP <=> ADP + DGDP in the cytosol. Deoxyguanylate kinase (dGMP:ATP) (EC 2.7.4.8), encoded by WP_072969820.1.
- ATP + DGDP <=> ADP + DGTP in the cytosol. Nucleoside-diphosphate kinase (ATP:dGDP) (EC 2.7.4.6), encoded by WP_026984871.1.
- DGTP + H2O => DGMP + H+ + Diphosphate in the cytosol. Nucleoside triphosphate pyrophosphorylase (dgtp) (EC 3.6.1.19), encoded by WP_072971263.1.
- DGMP + H2O => Deoxyguanosine + Phosphate in the cytosol. 5'-nucleotidase (dGMP) (EC 3.1.3.89), encoded by WP_072970362.1 or WP_072971132.1.
- DGTP + H2O => Deoxyguanosine + Inorganic triphosphate in the cytosol. Nucleoside triphosphate tripolyhydrolase (EC 3.1.5.1), encoded by WP_072970434.1.
- Reduced thioredoxin + UDP => DUDP + H2O + Oxidized thioredoxin in the cytosol. Ribonucleoside-diphosphate reductase (UDP) (EC 1.17.4.1), encoded by WP_012023423.1 or (WP_072969679.1 and WP_072969680.1) or (WP_072969679.1 and WP_072969680.1 and WP_072971157.1).
- 5-Phospho-alpha-D-ribose 1-diphosphate + Uracil => Diphosphate + UMP in the cytosol. Uracil phosphoribosyltransferase (EC 2.4.2.9), encoded by WP_026984444.1 or WP_072970042.1 or WP_072974179.1.